A KEGG organism pathway
Organism: Candidatus Nanopelagicus limnae (Prokaryotes > Bacteria > Actinomycetota > Nanopelagicus)
The steps and any description are KEGG's general ones. This genome's genes are matched to them by orthology.

## Reactions
- 3-Ketoglutaryl-[acp] methyl ester => 3-Hydroxyglutaryl-[acp] methyl ester. 3-Ketoglutaryl-[acp] methyl ester + NADPH + H+ <=> 3-Hydroxyglutaryl-[acp] methyl ester + NADP+ (R10116, EC 1.1.1.100). Catalysed by 3-oxoacyl-[acyl-carrier protein] reductase: B1s21122_02305, B1s21122_04960.
- 3-Ketopimeloyl-[acp] methyl ester => 3-Hydroxypimeloyl-[acp] methyl ester. 3-Ketopimeloyl-[acp] methyl ester + NADPH + H+ <=> 3-Hydroxypimeloyl-[acp] methyl ester + NADP+ (R10120, EC 1.1.1.100). Catalysed by 3-oxoacyl-[acyl-carrier protein] reductase: B1s21122_02305, B1s21122_04960.

The pathway described above: Biotin metabolism - Candidatus Nanopelagicus limnae
KEGG pathway abam00780
Class: Metabolism > Metabolism of cofactors and vitamins
